Organism: Saccharum spontaneum

Inferred computationally, by protein orthology, from the curated rice pathway; names of forms and residue numbers follow that pathway's proteins.

Steps (the source gives no order):

Step 1: RBOH generate superoxide from oxygen in plastid
Reaction: NADPH [plastid stroma] + 2 O2 [plastid] => H+ [plastid stroma] + NADP+ [plastid stroma] + 2 O2.- [chloroplast]
Catalyst: RBOH / NADPH oxidase [chloroplast thylakoid membrane], superoxide-generating NAD(P)H oxidase activity (EC 1.6.3)
Where:
  O2.- = superoxide
  RBOH / NADPH oxidase = any of RBOHE, RBOHF
Leads on, in another pathway, to: Superoxide dismutase plastid

Step 2: RBOHs generate superoxide from oxygen during respiration in the mitochondria
Reaction: NADPH + 2 O2 => H+ + NADP+ + 2 O2.-
Location: mitochondrial matrix
Catalyst: RBOH / NADPH oxidases [mitochondrion], superoxide-generating NAD(P)H oxidase activity (EC 1.6.3)
Where:
  RBOH / NADPH oxidases = any of Sspon.03G0007060-1A, Homologues of RBOHC, Homologues of RBOHG
  Homologues of RBOHC = any of Sspon.03G0007060-1P, Sspon.03G0007060-2P
  Homologues of RBOHG = any of Sspon.02G0014000-1A, Sspon.02G0014000-4D
Leads on, in another pathway, to: Superoxide dismutase mt

Step 3: peroxidase (ROS generating) activity in extracellular matrix
Reaction: 2 H2O + 2 phenoxyl radical of a phenolic donor => H2O2 + 2 phenolic donor
Location: extracellular region
Where:
  phenoxyl radical of a phenolic donor = phenolic radical donor
Leads on, in another pathway, to: peroxidase (oxidase) activity in extracellular matrix

Step 4: Expression of peroxidases
Outputs: Class III peroxidase
Location: extracellular region
Positive regulators: EGT2TF complex [nucleoplasm]
Where:
  Class III peroxidase = any of Homologues of OsPRX12, OsPRX95 (Sspon.02G0021920-2C)
  Homologues of OsPRX12 = any of Sspon.03G0034150-2C, Sspon.03G0015030-2C, Sspon.03G0034150-1B
  EGT2TF complex = complex of 8 Homologues of OsEGT2
  Homologues of OsEGT2 = any of Sspon.02G0027770-2B, Sspon.02G0027770-3C

Members (11): Sspon.02G0014000-1A, Sspon.02G0014000-4D, Sspon.02G0021920-2C, Sspon.02G0027770-2B, Sspon.02G0027770-3C, Sspon.03G0007060-1A, Sspon.03G0007060-1P, Sspon.03G0007060-2P, Sspon.03G0015030-2C, Sspon.03G0034150-1B, Sspon.03G0034150-2C
Oryza sativa Japonica Group genes: RBOHE, RBOHF

These steps make up the pathway: Generation of superoxide radicals
Plant Reactome R-SSP-9607185

Part of: Reactive oxygen species (ROS) homeostasis